Pectin degradation in Sulfitobacter noctilucicola

Class: Glycan metabolism. Proteins placed by automatic annotation (unreviewed entries).

Sub-pathway: 2-dehydro-3-deoxy-D-gluconate from pectin
Step 4 of 5: 5-dehydro-4-deoxy-D-glucuronate isomerase (EC 5.3.1.17). Genes: kduI (GGR93_000325, A0A7W6M513)
  5-dehydro-4-deoxy-D-glucuronate = 3-deoxy-D-glycero-2,5-hexodiulosonate [RHEA:23896]
